Pathway: RNA polymerase - Ostreococcus lucimarinus
KEGG pathway olu03020
Organism: Ostreococcus lucimarinus (Eukaryotes > Plants > Green algae > Mamiellophyceae)
Derived from the reference map by orthology, which does not show that the pathway is active here.
Class: Genetic Information Processing > Transcription

Genes:
  OSTLU_13673: predicted protein [K03010; EC 2.7.7.6]
  OSTLU_26100: predicted protein [K03006; EC 2.7.7.6]
  rpb3 (OSTLU_119616): DNA-directed RNA polymerase II subunit 3 [K03011]
  OSTLU_35735: predicted protein [K03008]
  OSTLU_29798: predicted protein [K03012]
  OSTLU_93190: predicted protein [K03012]
  OSTLU_37948: predicted protein [K03015]
  OSTLU_26149: predicted protein [K03015]
  rpb9 (OSTLU_119611): DNA-directed RNA polymerase II subunit 9, probable [K03017]
  OSTLU_39835: predicted protein [K03021; EC 2.7.7.6]
  OSTLU_24022: predicted protein [K03018; EC 2.7.7.6]
  OSTLU_30435: predicted protein [K03020]
  OSTLU_35770: predicted protein [K03027]
  rpc3 (OSTLU_119591): DNA-directed RNA polymerase III 62 kDa polypeptide (RNA polymerase C subunit 3) [K03023]
  OSTLU_28975: predicted protein [K03026]
  OSTLU_28831: predicted protein [K14721]
  OSTLU_42021: predicted protein [K03025]
  OSTLU_15619: predicted protein [K03022]
  OSTLU_34016: predicted protein [K03019]
  OSTLU_43496: predicted protein [K02999; EC 2.7.7.6]
  OSTLU_14772: predicted protein [K03000]
  OSTLU_25861: predicted protein [K03004]
  OSTLU_36865: predicted protein [K03013]
  OSTLU_8797: predicted protein [K03014]
  OSTLU_12967: predicted protein [K03016]
  rpc10 (OSTLU_119610): RPC10 subunit of RNA polymerases I, II, and III, probable [K03009]
  OSTLU_88539: predicted protein [K03007]
